# Ribosome - Algibacter luteus
KEGG pathway alut03010
Organism: Algibacter luteus (Prokaryotes > Bacteria > Bacteroidota > Algibacter)
Genes are placed on KEGG's reference pathway by orthology. The organism may not use every step.
Only part of this genome's gene assignments is listed here.
Class: Genetic Information Processing > Translation

[Genes]
  rplA (O5O44_12590): large subunit ribosomal protein L1 [K02863]
  rplJ (O5O44_12585): large subunit ribosomal protein L10 [K02864]
  rplK (O5O44_12595): large subunit ribosomal protein L11 [K02867]
  rplN (O5O44_04155): large subunit ribosomal protein L14 [K02874]
  rplO (O5O44_04200): large subunit ribosomal protein L15 [K02876]
  rplP (O5O44_04140): large subunit ribosomal protein L16 [K02878]
  rplQ (O5O44_04240): large subunit ribosomal protein L17 [K02879]
  rplR (O5O44_04185): large subunit ribosomal protein L18 [K02881]
  rplT (O5O44_06755): large subunit ribosomal protein L20 [K02887]
  rplU (O5O44_02815): large subunit ribosomal protein L21 [K02888]
  rplV (O5O44_04130): large subunit ribosomal protein L22 [K02890]
  rplW (O5O44_04115): large subunit ribosomal protein L23 [K02892]
  rplX (O5O44_04160): large subunit ribosomal protein L24 [K02895]
  O5O44_00690: 50S ribosomal protein L25/general stress protein Ctc [K02897]
  rpmA (O5O44_02820): large subunit ribosomal protein L27 [K02899]
  rpmB (O5O44_12400): large subunit ribosomal protein L28 [K02902]
  rpmC (O5O44_04145): large subunit ribosomal protein L29 [K02904]
  rplC (O5O44_04105): large subunit ribosomal protein L3 [K02906]
  rpmD (O5O44_04195): large subunit ribosomal protein L30 [K02907]
  rpmF (O5O44_01170): large subunit ribosomal protein L32 [K02911]
  rpmG (O5O44_12395): large subunit ribosomal protein L33 [K02913]
  rpmH (O5O44_05770): large subunit ribosomal protein L34 [K02914]
  rpmI (O5O44_06760): large subunit ribosomal protein L35 [K02916]
  ykgO (O5O44_04215): large subunit ribosomal protein L36 [K02919]
  rplD (O5O44_04110): large subunit ribosomal protein L4 [K02926]
  rplE (O5O44_04165): large subunit ribosomal protein L5 [K02931]
  rplL (O5O44_12580): large subunit ribosomal protein L7/L12 [K02935]
  rplI (O5O44_07215): large subunit ribosomal protein L9 [K02939]
  rpsA (O5O44_08870): small subunit ribosomal protein S1 [K02945]
  rpsK (O5O44_04225): small subunit ribosomal protein S11 [K02948]
  rpsL (O5O44_04085): small subunit ribosomal protein S12 [K02950]
  rpsM (O5O44_04220): small subunit ribosomal protein S13 [K02952]
  rpsN (O5O44_04170): small subunit ribosomal protein S14 [K02954]
  rpsO (O5O44_13445): small subunit ribosomal protein S15 [K02956]
  rpsQ (O5O44_04150): small subunit ribosomal protein S17 [K02961]
  rpsR (O5O44_07210): small subunit ribosomal protein S18 [K02963]
  rpsS (O5O44_04125): small subunit ribosomal protein S19 [K02965]
  rpsB (O5O44_00160): small subunit ribosomal protein S2 [K02967]
  rpsT (O5O44_06035): 30S ribosomal protein S20 [K02968]
  rpsU (O5O44_12650): small subunit ribosomal protein S21 [K02970]
  rpsU (O5O44_16090): small subunit ribosomal protein S21 [K02970]
  rpsC (O5O44_04135): small subunit ribosomal protein S3 [K02982]
  rpsD (O5O44_04230): small subunit ribosomal protein S4 [K02986]
  rpsE (O5O44_04190): small subunit ribosomal protein S5 [K02988]
  rpsF (O5O44_07205): small subunit ribosomal protein S6 [K02990]
  rpsG (O5O44_04090): small subunit ribosomal protein S7 [K02992]
  rpsH (O5O44_04175): small subunit ribosomal protein S8 [K02994]
  rpsI (O5O44_00155): small subunit ribosomal protein S9 [K02996]
